EMBL GEMs Mesoflavibacter zeaxanthinifaciens S86: Glutamate metabolism
Organism: Mesoflavibacter zeaxanthinifaciens S86
5 reactions and 6 genes.
The model file names no subsystems; reactions are grouped by the subsystem or pathway that their identifiers have in BiGG, VMH, KEGG or MetaCyc, so a group may be only a fragment of its pathway.

- L-Glutamine + H2O -> L-Glutamate + Ammonium in the periplasm. Glutaminase (EC 6.3.5.5), encoded by WP_010517687.1.
- ATP + L-Glutamate + Ammonium -> ADP + L-Glutamine + H+ + Phosphate in the cytosol. Glutamine synthetase (EC 6.3.1.2), encoded by WP_010517778.1 or WP_010517781.1.
- 2-Oxoglutarate + L-Glutamine + H+ + Nicotinamide adenine dinucleotide phosphate - reduced -> 2 L-Glutamate + Nicotinamide adenine dinucleotide phosphate in the cytosol. Glutamate synthase (NADPH) (EC 1.4.1.13), encoded by WP_010519317.1 and WP_010519318.1.
- L-Glutamate + H2O + Nicotinamide adenine dinucleotide -> 2-Oxoglutarate + H+ + Nicotinamide adenine dinucleotide - reduced + Ammonium in the cytosol. Glutamate dehydrogenase  NAD (EC 1.4.1.4), encoded by WP_010516521.1.
- L-Glutamate + H2O + Nicotinamide adenine dinucleotide phosphate <-> 2-Oxoglutarate + H+ + Nicotinamide adenine dinucleotide phosphate - reduced + Ammonium in the cytosol. Glutamate dehydrogenase (NADP) (EC 1.4.1.4), encoded by WP_010516521.1.

Genes: WP_010517778.1, WP_010517781.1, WP_010516521.1, WP_010517687.1, WP_010519317.1, WP_010519318.1